Benzoate degradation - Arthrobacter agilis
KEGG pathway aagi00362
Organism: Arthrobacter agilis (Prokaryotes > Bacteria > Actinomycetota > Arthrobacter)
Derived from the reference map by orthology, which does not show that the pathway is active here.
Only part of this genome's gene assignments is listed here.
Class: Metabolism > Xenobiotics biodegradation and metabolism

Reactions:
- Catechol => 2-Hydroxymuconate semialdehyde. Catechol + Oxygen <=> 2-Hydroxymuconate semialdehyde (R00816, EC 1.13.11.2). Catalysed by catechol 2,3-dioxygenase: catE (NCTC2676_1_01677).
- 3-Oxoadipyl-CoA => Succinyl-CoA + Acetyl-CoA. Succinyl-CoA + Acetyl-CoA <=> CoA + 3-Oxoadipyl-CoA (R00829, EC 2.3.1.16). Catalysed by acetyl-CoA acyltransferase: paaJ_1 (NCTC2676_1_01503).
- 3-Oxopimeloyl-CoA => Glutaryl-CoA. 3-Oxopimeloyl-CoA + CoA <=> Glutaryl-CoA + Acetyl-CoA (R05586, EC 2.3.1.16). Catalysed by acetyl-CoA acyltransferase: paaJ_1.
- Glutaryl-CoA => Crotonoyl-CoA. Glutaryl-CoA + Electron-transferring flavoprotein <=> Crotonoyl-CoA + Reduced electron-transferring flavoprotein + CO2 (R02488, EC 1.3.8.6). Catalysed by glutaryl-CoA dehydrogenase: NCTC2676_1_00359, NCTC2676_1_00909.
- (S)-3-Hydroxybutanoyl-CoA => Acetoacetyl-CoA. (S)-3-Hydroxybutanoyl-CoA + NADP+ <=> Acetoacetyl-CoA + NADPH + H+ (R01976, EC 1.1.1.157). Catalysed by 3-hydroxybutyryl-CoA dehydrogenase: paaH (NCTC2676_1_00198), fadB2 (NCTC2676_1_02519).
- Acetoacetyl-CoA => Acetyl-CoA. 2 Acetyl-CoA <=> CoA + Acetoacetyl-CoA (R00238, EC 2.3.1.16, 2.3.1.9). Catalysed by acetyl-CoA C-acetyltransferase: fadI (NCTC2676_1_01346), NCTC2676_1_02341; acetyl-CoA acyltransferase: paaJ_1.
- 3-Sulfocatechol => 2-Hydroxymuconate. 3-Sulfocatechol + Oxygen + H2O <=> 2-Hydroxymuconate + Sulfite (R07795, EC 1.13.11.2). Catalysed by catechol 2,3-dioxygenase: catE.
